2497436.3 (emmamglass/ProbioticsAndWomensHealth): Nitrogen metabolism
Organism: Enterobacter quasiroggenkampii
5 reactions and 13 genes.
The model file names no subsystems; reactions are grouped by the subsystem or pathway that their identifiers have in BiGG, VMH, KEGG or MetaCyc, so a group may be only a fragment of its pathway.
Gene identifiers with a prefix, such as bao:BAMF_2926, appear to be sequence matches in KEGG and can belong to other species.

1. ethylnitronate:oxygen 2-oxidoreductase (nitrite-forming), EC 1.13.12.16
   Ethylnitronate + FMNH2 + O2 + H+ <=> FMN + Acetaldehyde + Nitrite + H2O  (cytosol)
   Genes: bao:BAMF_2926 or amij:EQM06_11510

2. ammonium-hydroxide:NADP+ oxidoreductase, EC 1.7.1.4
   3 NADH + 4 H+ + Nitrite => NH4OH + H2O + 3 NAD  (cytosol)
   Genes: lni:CWR52_14280 or drt:Dret_1495 or ern:BFV67_20395

3. ATP:carbamate phosphotransferase, EC 2.7.2.2
   Carbamate + ATP <=> ADP + Carbamoylphosphate  (cytosol)
   Genes: lni:CWR52_09725 or ern:BFV67_03265 or ecls:LI67_018530 or haxi:HAALTHF_04080n or ern:BFV67_03270

4. reduced ferredoxin:dinitrogen oxidoreductase (ATP-hydrolysing), EC 1.18.6.1
   N2 + 16 H2O + 16 ATP + 8 Reducedferredoxin <=> H2 + 16 ADP + 16 Phosphate + 2 NH3 + 6 H+ + 8 Oxidizedferredoxin  (cytosol)
   Genes: dku:Desku_2205 or mok:Metok_0807

5. Hydroxylamine Reductase (Nadh), EC 1.7.1.10, 1.7.99.1
   Hydroxylamine + NADH + 2 H+ => H2O + NAD + NH3  (cytosol)
   Genes: ern:BFV67_06985